Organism: Caldicellulosiruptor kronotskyensis 2002. Proteins placed by automatic annotation (unreviewed entries).

Sub-pathway: (S)-dihydroorotate from bicarbonate
Step 1 of 3: carbamoyl-phosphate synthase (glutamine-hydrolyzing) (EC 6.3.5.5); glutaminase (EC 3.5.1.2). Genes: carA (Calkro_1174, E4SD19)
  hydrogencarbonate + L-glutamine + 2 ATP + H2O = carbamoyl phosphate + L-glutamate + 2 ADP + phosphate + 2 H(+) [RHEA:18633]
  L-glutamine + H2O = L-glutamate + NH4(+) [RHEA:15889]
Step 1 of 3: carbamoyl-phosphate synthase (glutamine-hydrolyzing) (EC 6.3.5.5); carbamoyl-phosphate synthase (ammonia) (EC 6.3.4.16). Genes: carB1 (Calkro_1327, E4SBR3), carB2 (Calkro_1173, E4SD18)
  hydrogencarbonate + L-glutamine + 2 ATP + H2O = carbamoyl phosphate + L-glutamate + 2 ADP + phosphate + 2 H(+) [RHEA:18633]
  hydrogencarbonate + NH4(+) + 2 ATP = carbamoyl phosphate + 2 ADP + phosphate + 2 H(+) [RHEA:18029]
Step 2 of 3: aspartate carbamoyltransferase (EC 2.1.3.2). Genes: pyrB (Calkro_1330, E4SBR6)
  carbamoyl phosphate + L-aspartate = N-carbamoyl-L-aspartate + phosphate + H(+) [RHEA:20013]
Step 3 of 3: dihydroorotase (EC 3.5.2.3). Genes: pyrC (Calkro_1329, E4SBR5)
  (S)-dihydroorotate + H2O = N-carbamoyl-L-aspartate + H(+) [RHEA:24296]

Sub-pathway: UMP from orotate
Step 1 of 2: orotate phosphoribosyltransferase (EC 2.4.2.10). Genes: pyrE (Calkro_1323, E4SBQ9)
  orotidine 5'-phosphate + diphosphate = orotate + 5-phospho-alpha-D-ribose 1-diphosphate [RHEA:10380]
Step 2 of 2: orotidine-5'-phosphate decarboxylase (EC 4.1.1.23). Genes: pyrF (Calkro_1328, E4SBR4)
  orotidine 5'-phosphate + H(+) = UMP + CO2 [RHEA:11596]

Not placed at a step:
Member. Genes: pyrD (Calkro_1325, E4SBR1)
  (S)-dihydroorotate + A = orotate + AH2 [RHEA:18073]
Other members. Genes: pyrK (Calkro_1326, E4SBR2)

Pathway: UMP biosynthesis via de novo pathway (pyrimidine metabolism) in Caldicellulosiruptor kronotskyensis 2002.
